A KEGG organism pathway
Organism: Lacticaseibacillus casei 12A (Prokaryotes > Bacteria > Bacilli > Lacticaseibacillus)
Projected from a reference pathway through KEGG orthologs, so not all of it need apply to this organism.

[Reaction sequence 1]
1. UDP => dUDP. dUDP + Thioredoxin disulfide + H2O <=> Thioredoxin + UDP (R02018, EC 1.17.4.1). Catalysed by ribonucleoside-diphosphate reductase alpha chain: LCA12A_1662; ribonucleoside-diphosphate reductase beta chain: LCA12A_1663.
2. dUDP <=> dUTP. ATP + dUDP <=> ADP + dUTP (R02331, EC 2.7.4.6). Catalysed by nucleoside-diphosphate kinase: LCA12A_1774.
3. dUTP => dUMP. dUTP + H2O <=> dUMP + Diphosphate (R02100, EC 3.6.1.23). Catalysed by dUTP diphosphatase: LCA12A_1849.
4. dUMP => dTMP. dUMP + 5,10-Methylenetetrahydrofolate <=> Dihydrofolate + dTMP (R02101, EC 2.1.1.45). Catalysed by thymidylate synthase: LCA12A_1577.
5. dTMP => dTDP. ATP + dTMP <=> ADP + dTDP (R02094, EC 2.7.4.9). Catalysed by dTMP kinase: LCA12A_2698.
6. dTDP <=> dTTP. ATP + dTDP <=> ADP + dTTP (R02093, EC 2.7.4.6). Catalysed by nucleoside-diphosphate kinase: LCA12A_1774.

[Reaction sequence 2]
1. UMP <=> UDP. ATP + UMP <=> ADP + UDP (R00158, EC 2.7.4.22). Catalysed by uridylate kinase: LCA12A_2159.
2. UDP <=> UTP. ATP + UDP <=> ADP + UTP (R00156, EC 2.7.4.6). Catalysed by nucleoside-diphosphate kinase: LCA12A_1774.
3. UTP => CTP. ATP + UTP + Ammonia <=> ADP + Orthophosphate + CTP (R00571, EC 6.3.4.2). Catalysed by CTP synthase: LCA12A_0241. Alternatively: ATP + UTP + L-Glutamine + H2O <=> ADP + Orthophosphate + CTP + L-Glutamate (R00573, EC 6.3.4.2). Catalysed by CTP synthase: LCA12A_0241.
4. CTP <=> CDP. ATP + CDP <=> ADP + CTP (R00570, EC 2.7.4.6). Catalysed by nucleoside-diphosphate kinase: LCA12A_1774.

[Reaction sequence 3]
1. ADP => dADP. dADP + Thioredoxin disulfide + H2O <=> Thioredoxin + ADP (R02017, EC 1.17.4.1). Catalysed by ribonucleoside-diphosphate reductase alpha chain: LCA12A_1662; ribonucleoside-diphosphate reductase beta chain: LCA12A_1663.
2. dADP => dATP. ATP + dADP <=> ADP + dATP (R01137, EC 2.7.4.6). Catalysed by nucleoside-diphosphate kinase: LCA12A_1774.
3. New starting compound: GDP => dGDP. dGDP + Thioredoxin disulfide + H2O <=> GDP + Thioredoxin (R02019, EC 1.17.4.1). Catalysed by ribonucleoside-diphosphate reductase alpha chain: LCA12A_1662; ribonucleoside-diphosphate reductase beta chain: LCA12A_1663.
4. dGDP => dGTP. ATP + dGDP <=> ADP + dGTP (R01857, EC 2.7.4.6). Catalysed by nucleoside-diphosphate kinase: LCA12A_1774.
5. New starting compound: CDP => dCDP. dCDP + Thioredoxin disulfide + H2O <=> Thioredoxin + CDP (R02024, EC 1.17.4.1). Catalysed by ribonucleoside-diphosphate reductase alpha chain: LCA12A_1662; ribonucleoside-diphosphate reductase beta chain: LCA12A_1663.
6. dCDP <=> dCTP. ATP + dCDP <=> ADP + dCTP (R02326, EC 2.7.4.6). Catalysed by nucleoside-diphosphate kinase: LCA12A_1774.
7. New starting compound: UDP => dUDP. Reaction R02018 (LCA12A_1662, LCA12A_1663), as in step 1 of reaction sequence 1.
8. dUDP <=> dUTP. Reaction R02331 (LCA12A_1774), as in step 2 of reaction sequence 1.

[Reaction sequence 4]
1. L-Glutamine => Carbamoyl phosphate. 2 ATP + L-Glutamine + HCO3- + H2O <=> 2 ADP + Orthophosphate + L-Glutamate + Carbamoyl phosphate (R00575, EC 6.3.5.5). Catalysed by carbamoyl-phosphate synthase large subunit: LCA12A_1646; carbamoyl-phosphate synthase small subunit: LCA12A_1647.
2. Carbamoyl phosphate => N-Carbamoyl-L-aspartate. Carbamoyl phosphate + L-Aspartate <=> Orthophosphate + N-Carbamoyl-L-aspartate (R01397, EC 2.1.3.2). Catalysed by aspartate carbamoyltransferase catalytic subunit: LCA12A_1649.
3. N-Carbamoyl-L-aspartate <=> (S)-Dihydroorotate. (S)-Dihydroorotate + H2O <=> N-Carbamoyl-L-aspartate (R01993, EC 3.5.2.3). Catalysed by dihydroorotase: LCA12A_0408, LCA12A_1648.
4. (S)-Dihydroorotate <=> Orotate. (S)-Dihydroorotate + Fumarate <=> Orotate + Succinate (R01867, EC 1.3.98.1). Catalysed by dihydroorotate dehydrogenase (fumarate): LCA12A_0064. Alternatively: (S)-Dihydroorotate + NAD+ <=> Orotate + H+ + NADH (R01869, EC 1.3.1.14). Catalysed by dihydroorotate dehydrogenase (NAD+) catalytic subunit: LCA12A_1645.
5. Orotate + 5-Phospho-alpha-D-ribose 1-diphosphate <=> Orotidine 5'-phosphate. Orotidine 5'-phosphate + Diphosphate <=> Orotate + 5-Phospho-alpha-D-ribose 1-diphosphate (R01870, EC 2.4.2.10). Catalysed by orotate phosphoribosyltransferase: LCA12A_1643.
6. Orotidine 5'-phosphate => UMP. Orotidine 5'-phosphate <=> UMP + CO2 (R00965, EC 4.1.1.23). Catalysed by orotidine-5'-phosphate decarboxylase: LCA12A_1644.

[Further reactions]
- Uracil => UMP. UMP + Diphosphate <=> Uracil + 5-Phospho-alpha-D-ribose 1-diphosphate (R00966, EC 2.4.2.9). Catalysed by uracil phosphoribosyltransferase: LCA12A_1375; pyrimidine operon attenuation protein / uracil phosphoribosyltransferase: LCA12A_1651.
- Uridine => UMP. ATP + Uridine <=> ADP + UMP (R00964, EC 2.7.1.48). Catalysed by uridine kinase: LCA12A_1214.
- Uridine => UMP. UTP + Uridine <=> UDP + UMP (R00967). Catalysed by uridine kinase: LCA12A_1214.
- Uridine => UMP. GTP + Uridine <=> GDP + UMP (R00968, EC 2.7.1.48). Catalysed by uridine kinase: LCA12A_1214.
- Uridine => UMP. ITP + Uridine <=> IDP + UMP (R00970). Catalysed by uridine kinase: LCA12A_1214.
- Uridine <=> Uracil. Uridine + Orthophosphate <=> Uracil + alpha-D-Ribose 1-phosphate (R01876, EC 2.4.2.2). Catalysed by pyrimidine-nucleoside phosphorylase: LCA12A_0739.
- Uridine => UMP. dGTP + Uridine <=> dGDP + UMP (R01880). Catalysed by uridine kinase: LCA12A_1214.
- Uridine => UMP. dTTP + Uridine <=> dTDP + UMP (R02097). Catalysed by uridine kinase: LCA12A_1214.
- Uridine => UMP. dCTP + Uridine <=> dCDP + UMP (R02327). Catalysed by uridine kinase: LCA12A_1214.
- Uridine => UMP. dUTP + Uridine <=> dUDP + UMP (R02332). Catalysed by uridine kinase: LCA12A_1214.
- dUMP => dUDP. ATP + dUMP <=> ADP + dUDP (R02098, EC 2.7.4.9). Catalysed by dTMP kinase: LCA12A_2698.
- Deoxyuridine => dUMP. ATP + Deoxyuridine <=> ADP + dUMP (R02099, EC 2.7.1.21). Catalysed by thymidine kinase: LCA12A_1370.
- Deoxyuridine <=> Uracil. Deoxyuridine + Orthophosphate <=> Uracil + 2-Deoxy-D-ribose 1-phosphate (R02484, EC 2.4.2.2). Catalysed by pyrimidine-nucleoside phosphorylase: LCA12A_0739.
- Thymidine => dTMP. ATP + Thymidine <=> ADP + dTMP (R01567, EC 2.7.1.21). Catalysed by thymidine kinase: LCA12A_1370.
- Thymidine <=> Thymine + 2-Deoxy-D-ribose 1-phosphate. Thymidine + Orthophosphate <=> Thymine + 2-Deoxy-D-ribose 1-phosphate (R01570, EC 2.4.2.2). Catalysed by pyrimidine-nucleoside phosphorylase: LCA12A_0739.
- dTTP => dTMP. dTTP + H2O <=> dTMP + Diphosphate (R11323, EC 3.6.1.-). Catalysed by nucleoside triphosphate pyrophosphatase: LCA12A_0766.
- UTP => UMP. UTP + H2O <=> UMP + Diphosphate (R00662, EC 3.6.1.-). Catalysed by nucleoside triphosphate pyrophosphatase: LCA12A_0766.
- UTP => dUTP. dUTP + Thioredoxin disulfide + H2O <=> UTP + Thioredoxin (R02023, EC 1.17.4.2). Catalysed by ribonucleoside-triphosphate reductase (thioredoxin): LCA12A_1807.
- UTP => dUTP. UTP + Formate <=> dUTP + CO2 + H2O (R11635, EC 1.1.98.6). Catalysed by ribonucleoside-triphosphate reductase (formate): LCA12A_1066.
- CTP => CMP. CTP + H2O <=> CMP + Diphosphate (R00515, EC 3.6.1.-). Catalysed by nucleoside triphosphate pyrophosphatase: LCA12A_0766.
- Cytosine <=> Cytidine. Cytidine + Orthophosphate <=> Cytosine + alpha-D-Ribose 1-phosphate (R02296, EC 2.4.2.2). Catalysed by pyrimidine-nucleoside phosphorylase: LCA12A_0739.
- Cytidine => CMP. ATP + Cytidine <=> ADP + CMP (R00513, EC 2.7.1.48). Catalysed by uridine kinase: LCA12A_1214.
- Cytidine => CMP. UTP + Cytidine <=> UDP + CMP (R00516). Catalysed by uridine kinase: LCA12A_1214.
- CMP <=> CDP. ATP + CMP <=> ADP + CDP (R00512, EC 2.7.4.25). Catalysed by CMP/dCMP kinase: LCA12A_1568.
- dCMP => dUMP. dCMP + H2O <=> dUMP + Ammonia (R01663, EC 3.5.4.12). Catalysed by dCMP deaminase: LCA12A_0820.
- dCMP <=> dCDP. ATP + dCMP <=> ADP + dCDP (R01665, EC 2.7.4.25). Catalysed by CMP/dCMP kinase: LCA12A_1568.
- 2'-Deoxy-5-hydroxymethylcytidine-5'-diphosphate => 2'-Deoxy-5-hydroxymethylcytidine-5'-triphosphate. 2'-Deoxy-5-hydroxymethylcytidine-5'-diphosphate + ATP <=> 2'-Deoxy-5-hydroxymethylcytidine-5'-triphosphate + ADP (R00139, EC 2.7.4.6). Catalysed by nucleoside-diphosphate kinase: LCA12A_1774.
- Deoxycytidine => Deoxyuridine. Deoxycytidine + H2O <=> Deoxyuridine + Ammonia (R02485, EC 3.5.4.5). Catalysed by cytidine deaminase: LCA12A_0847.
- Cytidine => CMP. GTP + Cytidine <=> GDP + CMP (R00517, EC 2.7.1.48). Catalysed by uridine kinase: LCA12A_1214.
- Cytidine => CMP. dATP + Cytidine <=> dADP + CMP (R01548). Catalysed by uridine kinase: LCA12A_1214.
- Cytidine => Uridine. Cytidine + H2O <=> Uridine + Ammonia (R01878, EC 3.5.4.5). Catalysed by cytidine deaminase: LCA12A_0847.
- Cytidine => CMP. dGTP + Cytidine <=> dGDP + CMP (R02091). Catalysed by uridine kinase: LCA12A_1214.
- Cytidine => CMP. dCTP + Cytidine <=> dCDP + CMP (R02371). Catalysed by uridine kinase: LCA12A_1214.
- Cytidine => CMP. dUTP + Cytidine <=> dUDP + CMP (R02372). Catalysed by uridine kinase: LCA12A_1214.
- CTP => dCTP. dCTP + Thioredoxin disulfide + H2O <=> CTP + Thioredoxin (R02022, EC 1.17.4.2). Catalysed by ribonucleoside-triphosphate reductase (thioredoxin): LCA12A_1807.
- CTP => dCTP. CTP + Formate <=> dCTP + CO2 + H2O (R11636, EC 1.1.98.6). Catalysed by ribonucleoside-triphosphate reductase (formate): LCA12A_1066.
- 2',3'-Cyclic UMP => 3'-UMP. 2',3'-Cyclic UMP + H2O <=> 3'-UMP (R03538, EC 3.1.4.16). Catalysed by 2',3'-cyclic-nucleotide 2'-phosphodiesterase / 3'-nucleotidase: LCA12A_1550.
- 3'-UMP => Uridine. 3'-UMP + H2O <=> Uridine + Orthophosphate (R01877, EC 3.1.3.6). Catalysed by 2',3'-cyclic-nucleotide 2'-phosphodiesterase / 3'-nucleotidase: LCA12A_1550.
- 2',3'-Cyclic CMP => 3'-CMP. 2',3'-Cyclic CMP + H2O <=> 3'-CMP (R03929, EC 3.1.4.16). Catalysed by 2',3'-cyclic-nucleotide 2'-phosphodiesterase / 3'-nucleotidase: LCA12A_1550.
- 3'-CMP => Cytidine. 3'-CMP + H2O <=> Cytidine + Orthophosphate (R02370, EC 3.1.3.6). Catalysed by 2',3'-cyclic-nucleotide 2'-phosphodiesterase / 3'-nucleotidase: LCA12A_1550.

Name of this pathway: Pyrimidine metabolism - Lacticaseibacillus casei 12A
KEGG pathway lcx00240
Class: Metabolism > Nucleotide metabolism

[Modules complete in this genome]
- Pyrimidine ribonucleotide biosynthesis, UMP => UDP/UTP,CDP/CTP (M00052)
- Deoxyribonucleotide biosynthesis, ADP/GDP/CDP/UDP => dATP/dGTP/dCTP/dUTP (M00053)
- Pyrimidine deoxyribonucleotide biosynthesis, UDP => dTTP (M00938)
